Regulon: OBART12G08590 targets
Species: Oryza barthii
Database: PlantRegMap
Method: promoter scan with the factor's binding motif, no further support

Genes with the motif in their promoter (1359):
EPlOBAG00000000023, EPlOBAG00000000031, EPlOBAG00000000082, EPlOBAG00000000094, EPlOBAG00000000098, EPlOBAG00000000102, EPlOBAG00000000103, EPlOBAG00000000105, EPlOBAG00000000116, EPlOBAG00000000129, EPlOBAG00000000437, EPlOBAG00000000440, EPlOBAG00000000472, EPlOBAG00000000523, EPlOBAG00000000654, EPlOBAG00000000696, EPlOBAG00000000714, EPlOBAG00000000754, EPlOBAG00000000763, EPlOBAG00000000787, EPlOBAG00000000797, EPlOBAG00000000809, EPlOBAG00000000814, EPlOBAG00000000820, EPlOBAG00000000923,
EPlOBAG00000000924, EPlOBAG00000000925, EPlOBAG00000000926, EPlOBAG00000000927, EPlOBAG00000001076, EPlOBAG00000001078, EPlOBAG00000001093, EPlOBAG00000001115, EPlOBAG00000001118, EPlOBAG00000001246, EPlOBAG00000001344, EPlOBAG00000001404, EPlOBAG00000001454, EPlOBAG00000001530, EPlOBAG00000001669, EPlOBAG00000001873, EPlOBAG00000001878, EPlOBAG00000001879, EPlOBAG00000001880, EPlOBAG00000001945, EPlOBAG00000001947, EPlOBAG00000001956, EPlOBAG00000002073, EPlOBAG00000002083, EPlOBAG00000002103,
EPlOBAG00000002129, EPlOBAG00000002134, EPlOBAG00000002172, EPlOBAG00000002173, EPlOBAG00000002183, EPlOBAG00000002185, EPlOBAG00000002194, EPlOBAG00000002195, EPlOBAG00000002215, EPlOBAG00000002219, EPlOBAG00000002220, EPlOBAG00000002221, EPlOBAG00000002225, EPlOBAG00000002289, EPlOBAG00000002305, EPlOBAG00000002326, EPlOBAG00000002364, EPlOBAG00000002425, EPlOBAG00000002467, EPlOBAG00000002468, EPlOBAG00000002510, EPlOBAG00000002555, EPlOBAG00000002579, EPlOBAG00000002580, EPlOBAG00000002644,
EPlOBAG00000002661, EPlOBAG00000002717, EPlOBAG00000002755, EPlOBAG00000002756, EPlOBAG00000002777, EPlOBAG00000002794, EPlOBAG00000002810, OBART01G00120, OBART01G00130, OBART01G00300, OBART01G00350, OBART01G00870, OBART01G00880, OBART01G00920, OBART01G00930, OBART01G01130, OBART01G01550, OBART01G01990, OBART01G03110, OBART01G03140, OBART01G03310, OBART01G04020, OBART01G04070, OBART01G04380, OBART01G05170,
OBART01G05240, OBART01G05850, OBART01G06000, OBART01G06870, OBART01G07290, OBART01G07350, OBART01G07360, OBART01G07890, OBART01G07900, OBART01G08650, OBART01G08740, OBART01G09000, OBART01G09660, OBART01G09970, OBART01G10580, OBART01G10690, OBART01G11690, OBART01G11780, OBART01G12090, OBART01G12880, OBART01G13210, OBART01G13510, OBART01G13570, OBART01G13590, OBART01G13760,
OBART01G14160, OBART01G14300, OBART01G14320, OBART01G14440, OBART01G14520, OBART01G14690, OBART01G14730, OBART01G15070, OBART01G15400, OBART01G15580, OBART01G15630, OBART01G16050, OBART01G16440, OBART01G16820, OBART01G16990, OBART01G17800, OBART01G17870, OBART01G18660, OBART01G19280, OBART01G19610, OBART01G19730, OBART01G20520, OBART01G20840, OBART01G21080, OBART01G21260,
OBART01G21280, OBART01G21410, OBART01G21480, OBART01G21580, OBART01G21680, OBART01G22180, OBART01G22590, OBART01G22610, OBART01G22800, OBART01G23000, OBART01G23010, OBART01G23080, OBART01G23830, OBART01G23950, OBART01G24270, OBART01G24280, OBART01G24480, OBART01G24810, OBART01G24980, OBART01G25440, OBART01G26450, OBART01G26460, OBART01G26650, OBART01G26690, OBART01G26990,
OBART01G27040, OBART01G27420, OBART01G27480, OBART01G28000, OBART01G28430, OBART01G29070, OBART01G29090, OBART01G29140, OBART01G29170, OBART01G29210, OBART01G29780, OBART01G30190, OBART01G30320, OBART01G30330, OBART01G30560, OBART01G30740, OBART01G31590, OBART01G32160, OBART01G33550, OBART01G33570, OBART01G35170, OBART01G35540, OBART01G35700, OBART01G35710, OBART01G36040,
OBART01G36430, OBART01G36700, OBART01G36760, OBART01G37220, OBART01G37530, OBART01G37640, OBART01G37690, OBART01G38140, OBART01G38150, OBART01G38590, OBART01G39110, OBART01G39270, OBART01G39290, OBART01G39360, OBART01G40180, OBART01G40240, OBART01G40800, OBART01G41250, OBART01G42080, OBART01G42920, OBART01G42970, OBART01G43040, OBART01G43080, OBART01G43230, OBART01G43260,
OBART01G43490, OBART01G43940, OBART01G44080, OBART01G44400, OBART01G44670, OBART01G44740, OBART01G44760, OBART01G45340, OBART01G45430, OBART01G45790, OBART02G00290, OBART02G00880, OBART02G01070, OBART02G02020, OBART02G04210, OBART02G04330, OBART02G04720, OBART02G04830, OBART02G04850, OBART02G05130, OBART02G05590, OBART02G05640, OBART02G05850, OBART02G07060, OBART02G07190,
OBART02G07530, OBART02G07680, OBART02G07690, OBART02G08110, OBART02G09100, OBART02G09440, OBART02G09750, OBART02G10320, OBART02G10370, OBART02G10440, OBART02G10500, OBART02G11030, OBART02G11070, OBART02G11490, OBART02G11610, OBART02G12430, OBART02G12540, OBART02G12920, OBART02G12970, OBART02G13440, OBART02G14080, OBART02G14160, OBART02G14240, OBART02G14450, OBART02G14820,
OBART02G15280, OBART02G15300, OBART02G16070, OBART02G16120, OBART02G16140, OBART02G16250, OBART02G16340, OBART02G16410, OBART02G16660, OBART02G16990, OBART02G17130, OBART02G17500, OBART02G18360, OBART02G18560, OBART02G19380, OBART02G19560, OBART02G19840, OBART02G20740, OBART02G21040, OBART02G21550, OBART02G22010, OBART02G22260, OBART02G22280, OBART02G22350, OBART02G22630,
OBART02G22810, OBART02G23340, OBART02G23600, OBART02G23610, OBART02G23620, OBART02G23850, OBART02G24000, OBART02G24050, OBART02G24080, OBART02G24400, OBART02G24490, OBART02G25170, OBART02G25300, OBART02G25400, OBART02G25560, OBART02G25780, OBART02G25980, OBART02G26150, OBART02G26210, OBART02G26560, OBART02G26870, OBART02G27040, OBART02G27860, OBART02G27870, OBART02G28070,
OBART02G28170, OBART02G28200, OBART02G28410, OBART02G28660, OBART02G30000, OBART02G30290, OBART02G30590, OBART02G30940, OBART02G31820, OBART02G32310, OBART02G32350, OBART02G32370, OBART02G32810, OBART02G32850, OBART02G32980, OBART02G33110, OBART02G33350, OBART02G33550, OBART02G33580, OBART02G34060, OBART02G34120, OBART02G34620, OBART02G34660, OBART02G34670, OBART02G35100,
OBART02G36350, OBART02G36610, OBART02G36630, OBART02G36720, OBART02G36820, OBART02G36990, OBART02G37150, OBART02G37400, OBART03G00520, OBART03G00830, OBART03G00850, OBART03G01040, OBART03G01110, OBART03G01210, OBART03G01330, OBART03G01400, OBART03G01640, OBART03G02000, OBART03G02070, OBART03G02250, OBART03G02340, OBART03G02480, OBART03G02490, OBART03G02740, OBART03G03130,
OBART03G03160, OBART03G03210, OBART03G03530, OBART03G03690, OBART03G03900, OBART03G04230, OBART03G04500, OBART03G04710, OBART03G05100, OBART03G05260, OBART03G05690, OBART03G06070, OBART03G06080, OBART03G06370, OBART03G07130, OBART03G07220, OBART03G07230, OBART03G07400, OBART03G07710, OBART03G07800, OBART03G07930, OBART03G08040, OBART03G08110, OBART03G08530, OBART03G08550,
OBART03G08910, OBART03G09000, OBART03G09190, OBART03G09820, OBART03G10340, OBART03G10450, OBART03G10820, OBART03G10980, OBART03G11200, OBART03G11230, OBART03G11240, OBART03G11340, OBART03G11480, OBART03G11490, OBART03G12430, OBART03G12510, OBART03G13010, OBART03G13200, OBART03G13230, OBART03G13820, OBART03G14830, OBART03G15180, OBART03G15450, OBART03G15540, OBART03G15620,
OBART03G15890, OBART03G16120, OBART03G16150, OBART03G16310, OBART03G16750, OBART03G16970, OBART03G17020, OBART03G17280, OBART03G17420, OBART03G17550, OBART03G17700, OBART03G17850, OBART03G18310, OBART03G18840, OBART03G18980, OBART03G19120, OBART03G19710, OBART03G19800, OBART03G19900, OBART03G20100, OBART03G20480, OBART03G20600, OBART03G20760, OBART03G20870, OBART03G21000,
OBART03G21320, OBART03G21770, OBART03G22200, OBART03G22540, OBART03G22630, OBART03G22660, OBART03G23120, OBART03G23210, OBART03G23450, OBART03G23460, OBART03G23520, OBART03G23800, OBART03G23810, OBART03G23850, OBART03G24190, OBART03G24550, OBART03G24850, OBART03G24870, OBART03G25070, OBART03G25190, OBART03G25960, OBART03G25970, OBART03G26120, OBART03G26290, OBART03G26400,
OBART03G26410, OBART03G26560, OBART03G26680, OBART03G27060, OBART03G27430, OBART03G27570, OBART03G28100, OBART03G28270, OBART03G28410, OBART03G28720, OBART03G28770, OBART03G28850, OBART03G29380, OBART03G29670, OBART03G29830, OBART03G29950, OBART03G30340, OBART03G30530, OBART03G30570, OBART03G30600, OBART03G30680, OBART03G30910, OBART03G32230, OBART03G32390, OBART03G32650,
OBART03G32900, OBART03G33450, OBART03G33460, OBART03G33630, OBART03G33700, OBART03G33930, OBART03G33960, OBART03G34250, OBART03G35320, OBART03G35420, OBART03G35560, OBART03G36120, OBART03G36290, OBART03G37000, OBART03G37230, OBART03G37810, OBART03G38290, OBART03G38300, OBART03G38500, OBART03G38560, OBART03G38920, OBART03G39260, OBART03G39280, OBART03G40270, OBART03G40420,
OBART03G40760, OBART03G40920, OBART03G41710, OBART03G41790, OBART03G41810, OBART03G41860, OBART04G00280, OBART04G00450, OBART04G00470, OBART04G00530, OBART04G00950, OBART04G01370, OBART04G01920, OBART04G01960, OBART04G01980, OBART04G01990, OBART04G02730, OBART04G02750, OBART04G03460, OBART04G03630, OBART04G03810, OBART04G03970, OBART04G04160, OBART04G04240, OBART04G04280,
OBART04G04410, OBART04G04600, OBART04G04720, OBART04G04760, OBART04G05330, OBART04G06500, OBART04G06680, OBART04G06740, OBART04G06880, OBART04G07110, OBART04G07140, OBART04G07360, OBART04G07850, OBART04G08150, OBART04G08610, OBART04G08940, OBART04G09150, OBART04G09570, OBART04G09600, OBART04G09860, OBART04G10200, OBART04G10260, OBART04G10270, OBART04G10700, OBART04G10740,
OBART04G10820, OBART04G11000, OBART04G11070, OBART04G11130, OBART04G11200, OBART04G11210, OBART04G11230, OBART04G11320, OBART04G11580, OBART04G11590, OBART04G11820, OBART04G11850, OBART04G12560, OBART04G12660, OBART04G12790, OBART04G13460, OBART04G13610, OBART04G13620, OBART04G14070, OBART04G14660, OBART04G15200, OBART04G15600, OBART04G15720, OBART04G15760, OBART04G15980,
OBART04G16790, OBART04G16980, OBART04G17470, OBART04G17950, OBART04G18110, OBART04G18660, OBART04G18680, OBART04G18690, OBART04G18710, OBART04G18920, OBART04G18930, OBART04G19550, OBART04G19620, OBART04G19810, OBART04G20150, OBART04G20160, OBART04G20560, OBART04G20740, OBART04G21130, OBART04G21280, OBART04G21470, OBART04G21480, OBART04G21660, OBART04G22190, OBART04G22550,
OBART04G22980, OBART04G23210, OBART04G23450, OBART04G23650, OBART04G23700, OBART04G24350, OBART04G24670, OBART04G25420, OBART04G25650, OBART04G25840, OBART04G26260, OBART04G26270, OBART04G26860, OBART04G27080, OBART04G27210, OBART04G27510, OBART04G27710, OBART04G27770, OBART04G28060, OBART04G28130, OBART04G28310, OBART04G28660, OBART04G29200, OBART04G29350, OBART04G29630,
OBART04G29710, OBART04G29720, OBART04G30100, OBART04G30280, OBART04G30290, OBART04G30360, OBART04G30920, OBART05G00180, OBART05G00280, OBART05G00690, OBART05G00980, OBART05G00990, OBART05G01090, OBART05G01120, OBART05G01210, OBART05G02280, OBART05G02730, OBART05G02890, OBART05G02950, OBART05G03350, OBART05G03770, OBART05G03960, OBART05G04220, OBART05G04540, OBART05G04690,
OBART05G05030, OBART05G05490, OBART05G05660, OBART05G05820, OBART05G06560, OBART05G06660, OBART05G06920, OBART05G07330, OBART05G07880, OBART05G08060, OBART05G08520, OBART05G08540, OBART05G08550, OBART05G08720, OBART05G08900, OBART05G09370, OBART05G09510, OBART05G10120, OBART05G10150, OBART05G10240, OBART05G10290, OBART05G10450, OBART05G10880, OBART05G11130, OBART05G11250,
OBART05G11350, OBART05G12690, OBART05G13220, OBART05G13230, OBART05G14090, OBART05G14480, OBART05G14490, OBART05G14910, OBART05G15090, OBART05G15530, OBART05G15610, OBART05G15650, OBART05G15680, OBART05G16190, OBART05G16580, OBART05G17810, OBART05G18730, OBART05G18780, OBART05G18790, OBART05G18800, OBART05G19130, OBART05G19180, OBART05G19360, OBART05G19600, OBART05G19870,
OBART05G19980, OBART05G20120, OBART05G20210, OBART05G20450, OBART05G20610, OBART05G20640, OBART05G20670, OBART05G20680, OBART05G21010, OBART05G21310, OBART05G21680, OBART05G21730, OBART05G21750, OBART05G21990, OBART05G22030, OBART05G22130, OBART05G22170, OBART05G22320, OBART05G22330, OBART05G22840, OBART05G23070, OBART05G23080, OBART05G23130, OBART05G23420, OBART05G23960,
OBART05G24280, OBART05G24550, OBART05G24740, OBART05G25110, OBART05G25340, OBART05G25560, OBART05G25620, OBART05G25790, OBART05G26060, OBART05G27180, OBART05G27360, OBART05G27930, OBART05G28180, OBART05G28200, OBART05G28210, OBART05G28220, OBART06G01430, OBART06G01510, OBART06G01600, OBART06G01740, OBART06G01960, OBART06G02140, OBART06G02510, OBART06G03770, OBART06G04000,
OBART06G05040, OBART06G05120, OBART06G05160, OBART06G05470, OBART06G05920, OBART06G06350, OBART06G07030, OBART06G07080, OBART06G07090, OBART06G07100, OBART06G07350, OBART06G07380, OBART06G07570, OBART06G07590, OBART06G07850, OBART06G08030, OBART06G08820, OBART06G09390, OBART06G09550, OBART06G09590, OBART06G09630, OBART06G09940, OBART06G10150, OBART06G10410, OBART06G10690,
OBART06G10750, OBART06G10760, OBART06G11180, OBART06G11430, OBART06G11840, OBART06G12060, OBART06G12100, OBART06G12140, OBART06G12220, OBART06G12590, OBART06G12600, OBART06G12970, OBART06G13110, OBART06G13770, OBART06G13870, OBART06G14350, OBART06G14800, OBART06G15050, OBART06G15210, OBART06G15220, OBART06G15290, OBART06G15460, OBART06G15550, OBART06G15750, OBART06G16030,
OBART06G16350, OBART06G17120, OBART06G17500, OBART06G17560, OBART06G17640, OBART06G18230, OBART06G18260, OBART06G19290, OBART06G19300, OBART06G19420, OBART06G19920, OBART06G20180, OBART06G20290, OBART06G20560, OBART06G21270, OBART06G21520, OBART06G21550, OBART06G21600, OBART06G22110, OBART06G22170, OBART06G22640, OBART06G22860, OBART06G22890, OBART06G23200, OBART06G23800,
OBART06G23830, OBART06G24100, OBART06G24330, OBART06G24460, OBART06G25130, OBART06G25180, OBART06G25300, OBART06G25510, OBART06G25940, OBART06G26230, OBART06G26250, OBART06G26560, OBART06G26600, OBART06G26840, OBART06G27510, OBART06G27670, OBART06G28020, OBART06G28100, OBART07G00190, OBART07G00530, OBART07G01180, OBART07G01530, OBART07G01870, OBART07G01910, OBART07G02520,
OBART07G02560, OBART07G03260, OBART07G03970, OBART07G04440, OBART07G05280, OBART07G05340, OBART07G05660, OBART07G05970, OBART07G08080, OBART07G08100, OBART07G08340, OBART07G09280, OBART07G09290, OBART07G09790, OBART07G09830, OBART07G10060, OBART07G10140, OBART07G10240, OBART07G10490, OBART07G10500, OBART07G11280, OBART07G11310, OBART07G11490, OBART07G11810, OBART07G12430,
OBART07G12510, OBART07G12660, OBART07G12800, OBART07G12930, OBART07G13020, OBART07G13150, OBART07G13280, OBART07G13290, OBART07G13720, OBART07G13940, OBART07G14690, OBART07G14910, OBART07G15050, OBART07G15060, OBART07G15180, OBART07G15450, OBART07G15490, OBART07G15620, OBART07G15650, OBART07G16140, OBART07G16310, OBART07G16320, OBART07G16530, OBART07G16830, OBART07G16860,
OBART07G16870, OBART07G17220, OBART07G17770, OBART07G18000, OBART07G18620, OBART07G19370, OBART07G20320, OBART07G20510, OBART07G20820, OBART07G21280, OBART07G21420, OBART07G21580, OBART07G22280, OBART07G22350, OBART07G22890, OBART07G23560, OBART07G23830, OBART07G24310, OBART07G24370, OBART07G24420, OBART07G24590, OBART07G24810, OBART07G25130, OBART07G25440, OBART07G26310,
OBART07G26890, OBART07G27150, OBART07G27510, OBART08G00970, OBART08G01300, OBART08G01790, OBART08G02090, OBART08G02970, OBART08G03080, OBART08G03110, OBART08G03230, OBART08G03340, OBART08G03440, OBART08G03450, OBART08G03570, OBART08G03700, OBART08G03770, OBART08G03860, OBART08G03960, OBART08G03990, OBART08G04000, OBART08G04170, OBART08G04620, OBART08G05570, OBART08G06220,
OBART08G06300, OBART08G06390, OBART08G06700, OBART08G07640, OBART08G07780, OBART08G07790, OBART08G07860, OBART08G08040, OBART08G08080, OBART08G08380, OBART08G08440, OBART08G09160, OBART08G09890, OBART08G10330, OBART08G10660, OBART08G10720, OBART08G10940, OBART08G11190, OBART08G11330, OBART08G11490, OBART08G11510, OBART08G11720, OBART08G11910, OBART08G12010, OBART08G12080,
OBART08G12100, OBART08G12150, OBART08G12220, OBART08G12730, OBART08G12870, OBART08G13410, OBART08G13820, OBART08G13850, OBART08G14040, OBART08G14270, OBART08G14280, OBART08G15140, OBART08G15200, OBART08G15970, OBART08G16230, OBART08G16270, OBART08G16850, OBART08G16920, OBART08G17070, OBART08G17870, OBART08G17880, OBART08G18090, OBART08G18310, OBART08G18530, OBART08G18690,
OBART08G19190, OBART08G20110, OBART08G20170, OBART08G20340, OBART08G20640, OBART08G20760, OBART08G21000, OBART08G21080, OBART08G21090, OBART08G21370, OBART08G21420, OBART08G21610, OBART08G22130, OBART08G22630, OBART08G23080, OBART08G23750, OBART09G00120, OBART09G00360, OBART09G00830, OBART09G01280, OBART09G01620, OBART09G02050, OBART09G02170, OBART09G02760, OBART09G03160,
OBART09G03390, OBART09G03700, OBART09G03970, OBART09G04320, OBART09G04870, OBART09G05010, OBART09G05300, OBART09G05390, OBART09G05900, OBART09G06030, OBART09G06050, OBART09G06360, OBART09G06420, OBART09G06760, OBART09G06860, OBART09G07170, OBART09G07900, OBART09G07980, OBART09G08000, OBART09G08310, OBART09G09550, OBART09G09580, OBART09G10040, OBART09G10590, OBART09G11360,
OBART09G11550, OBART09G11570, OBART09G11600, OBART09G11750, OBART09G12500, OBART09G13650, OBART09G14380, OBART09G14500, OBART09G15450, OBART09G15810, OBART09G16190, OBART09G16200, OBART09G17120, OBART09G17280, OBART09G17430, OBART09G17540, OBART09G17630, OBART09G17780, OBART09G17960, OBART09G18900, OBART09G19020, OBART09G19300, OBART09G19350, OBART09G19420, OBART09G19720,
OBART09G19740, OBART09G20410, OBART09G20480, OBART10G00160, OBART10G00490, OBART10G00500, OBART10G00620, OBART10G00680, OBART10G00690, OBART10G00830, OBART10G02900, OBART10G02940, OBART10G03080, OBART10G03110, OBART10G03610, OBART10G03760, OBART10G03770, OBART10G04180, OBART10G04190, OBART10G04560, OBART10G04780, OBART10G05020, OBART10G05110, OBART10G05140, OBART10G05150,
OBART10G05310, OBART10G05880, OBART10G05890, OBART10G06230, OBART10G06240, OBART10G06390, OBART10G06540, OBART10G06760, OBART10G07300, OBART10G07320, OBART10G07590, OBART10G07780, OBART10G07930, OBART10G07940, OBART10G08280, OBART10G08470, OBART10G09390, OBART10G09990, OBART10G10270, OBART10G10310, OBART10G10470, OBART10G10590, OBART10G10600, OBART10G10900, OBART10G11430,
OBART10G11470, OBART10G11700, OBART10G11900, OBART10G12370, OBART10G12490, OBART10G12760, OBART10G12850, OBART10G13300, OBART10G13530, OBART10G14000, OBART10G14080, OBART10G14610, OBART10G14920, OBART10G15010, OBART10G15310, OBART10G15570, OBART10G15620, OBART10G15820, OBART10G16410, OBART10G16430, OBART10G16470, OBART10G16530, OBART10G16710, OBART10G16860, OBART10G16930,
OBART10G16970, OBART10G17580, OBART10G17700, OBART10G18120, OBART10G18630, OBART10G19110, OBART10G19200, OBART10G19320, OBART10G19400, OBART10G19500, OBART10G19600, OBART10G19770, OBART11G00910, OBART11G01160, OBART11G01370, OBART11G01420, OBART11G01560, OBART11G01730, OBART11G01880, OBART11G02580, OBART11G02870, OBART11G03200, OBART11G03210, OBART11G03260, OBART11G03340,
OBART11G03350, OBART11G03360, OBART11G03520, OBART11G04100, OBART11G04310, OBART11G04330, OBART11G04350, OBART11G04480, OBART11G04610, OBART11G04830, OBART11G05270, OBART11G05310, OBART11G05600, OBART11G05950, OBART11G06260, OBART11G06750, OBART11G07100, OBART11G07110, OBART11G07270, OBART11G07330, OBART11G07610, OBART11G07680, OBART11G07700, OBART11G08630, OBART11G09260,
OBART11G09410, OBART11G09540, OBART11G10650, OBART11G10660, OBART11G11170, OBART11G11180, OBART11G11360, OBART11G11680, OBART11G11690, OBART11G11730, OBART11G11930, OBART11G12820, OBART11G13350, OBART11G13500, OBART11G13550, OBART11G14320, OBART11G14490, OBART11G15790, OBART11G15890, OBART11G16160, OBART11G16190, OBART11G16720, OBART11G16920, OBART11G16960, OBART11G17930,
OBART11G17940, OBART11G17960, OBART11G18420, OBART11G18500, OBART11G18620, OBART11G18870, OBART11G20220, OBART11G20640, OBART11G20760, OBART11G20830, OBART11G20880, OBART11G21120, OBART11G21160, OBART11G21280, OBART11G21580, OBART11G21710, OBART11G23030, OBART11G23350, OBART11G23370, OBART11G23380, OBART11G23740, OBART11G23750, OBART12G00010, OBART12G00050, OBART12G00450,
OBART12G00680, OBART12G00900, OBART12G01380, OBART12G01590, OBART12G01700, OBART12G01960, OBART12G02520, OBART12G02810, OBART12G02970, OBART12G03090, OBART12G03120, OBART12G03350, OBART12G03500, OBART12G03540, OBART12G03840, OBART12G03850, OBART12G04000, OBART12G04220, OBART12G04600, OBART12G04990, OBART12G05600, OBART12G05790, OBART12G05800, OBART12G05990, OBART12G06120,
OBART12G06440, OBART12G06570, OBART12G06910, OBART12G06960, OBART12G07420, OBART12G07430, OBART12G07520, OBART12G07790, OBART12G07810, OBART12G08540, OBART12G08600, OBART12G08750, OBART12G09460, OBART12G09540, OBART12G09720, OBART12G09790, OBART12G09840, OBART12G09870, OBART12G09890, OBART12G10910, OBART12G11120, OBART12G11310, OBART12G11780, OBART12G12140, OBART12G12240,
OBART12G12270, OBART12G12310, OBART12G12340, OBART12G12520, OBART12G12890, OBART12G13040, OBART12G13220, OBART12G13240, OBART12G13380, OBART12G13470, OBART12G13920, OBART12G14060, OBART12G14500, OBART12G14560, OBART12G14750, OBART12G15030, OBART12G15150, OBART12G15250, OBART12G15490, OBART12G15670, OBART12G15680, OBART12G16730, OBART12G16950, OBART12G17300, OBART12G17330,
OBART12G17350, OBART12G17620, OBART12G18670, OBART12G19360, OBART12G19600, OBART12G19870, OBART12G20130, OBARTa0033P09.8, PFK
